Protein folding

Organism: Xenopus tropicalis
Source: Reactome R-XTR-391251; GO: 'de novo' post-translational protein folding (GO:0051084)

Inferred computationally, by protein orthology, from the curated human pathway; names of forms and residue numbers follow that pathway's proteins.

Evidence (PubMed): 15459659, 15519848, 18395510

Part of: Metabolism of proteins
Contains the pathways:
- Chaperonin-mediated protein folding

Members (sub-pathways included) (13): cct2, cct3, cct5, cct6a, cct7, cct8, gnb1, gnb3, gnb4, gnb5, pdcl, sphk1, tcp1